Aminoacyl-tRNA synthetases in Croceicoccus marinus E4A9

Genome GCF_001661675.2 (Alphaproteobacteria); 22 of 26 orthologous groups present.

- AlaS, Alanyl-tRNA synthetase (COG0013; EC 6.1.1.7): A9D14_RS04970 (WP_066843501.1, 889 aa)
  tRNA(Ala) + L-alanine + ATP = L-alanyl-tRNA(Ala) + AMP + diphosphate
- ArgS, Arginyl-tRNA synthetase (COG0018; EC 6.1.1.19): A9D14_RS10580 (WP_066846151.1, 595 aa)
  tRNA(Arg) + L-arginine + ATP = L-arginyl-tRNA(Arg) + AMP + diphosphate
- AspS, Aspartyl-tRNA synthetase (COG0173; EC 6.1.1.12): A9D14_RS07940 (WP_066845000.1, 605 aa)
  tRNA(Asp) + L-aspartate + ATP = L-aspartyl-tRNA(Asp) + AMP + diphosphate
- CysS, Cysteinyl-tRNA synthetase (COG0215; EC 6.1.1.16): A9D14_RS09405 (WP_066845656.1, 494 aa)
  tRNA(Cys) + L-cysteine + ATP = L-cysteinyl-tRNA(Cys) + AMP + diphosphate
- GatA, Asp-tRNAAsn/Glu-tRNAGln amidotransferase A subunit or related amidase (COG0154; EC 6.3.5.7): A9D14_RS02550 (WP_066842695.1, 494 aa), A9D14_RS08285 (WP_066845178.1, 588 aa)
  L-glutamyl-tRNA(Gln) + L-glutamine + ATP + H2O = L-glutaminyl-tRNA(Gln) + L-glutamate + ADP + phosphate + H(+)
- GatB, Asp-tRNAAsn/Glu-tRNAGln amidotransferase B subunit (COG0064): A9D14_RS02560 (WP_066842699.1, 496 aa)
- GatC, Asp-tRNAAsn/Glu-tRNAGln amidotransferase C subunit (COG0721): A9D14_RS02545 (WP_066842693.1, 100 aa)
- GlyS, Glycyl-tRNA synthetase beta subunit (COG0751; EC 6.1.1.14): A9D14_RS06365 (WP_066848458.1, 698 aa)
  tRNA(Gly) + glycine + ATP = glycyl-tRNA(Gly) + AMP + diphosphate
- GlyQ, Glycyl-tRNA synthetase alpha subunit (COG0752; EC 6.1.1.14): A9D14_RS06360 (WP_066844170.1, 307 aa)
  tRNA(Gly) + glycine + ATP = glycyl-tRNA(Gly) + AMP + diphosphate
- HisS, Histidyl-tRNA synthetase (COG0124; EC 6.1.1.21): A9D14_RS12060 (WP_066846788.1, 407 aa)
  tRNA(His) + L-histidine + ATP = L-histidyl-tRNA(His) + AMP + diphosphate + H(+)
- IleS, Isoleucyl-tRNA synthetase (COG0060; EC 6.1.1.5): A9D14_RS13900 (WP_066847604.1, 940 aa)
  tRNA(Ile) + L-isoleucine + ATP = L-isoleucyl-tRNA(Ile) + AMP + diphosphate
- LeuS, Leucyl-tRNA synthetase (COG0495; EC 6.1.1.4): A9D14_RS12115 (WP_066846809.1, 840 aa)
  tRNA(Leu) + L-leucine + ATP = L-leucyl-tRNA(Leu) + AMP + diphosphate
- LysS, Lysyl-tRNA synthetase (class I) (COG1384; EC 6.1.1.6): A9D14_RS09835 (WP_066848843.1, 543 aa)
  tRNA(Lys) + L-lysine + ATP = L-lysyl-tRNA(Lys) + AMP + diphosphate
- MetG, Methionyl-tRNA synthetase (COG0143; EC 6.1.1.10): A9D14_RS06480 (WP_066844220.1, 521 aa)
  tRNA(Met) + L-methionine + ATP = L-methionyl-tRNA(Met) + AMP + diphosphate
- PheS, Phenylalanyl-tRNA synthetase alpha subunit (COG0016; EC 6.1.1.20): A9D14_RS00375 (WP_066847794.1, 373 aa)
  tRNA(Phe) + L-phenylalanine + ATP = L-phenylalanyl-tRNA(Phe) + AMP + diphosphate + H(+)
- PheT, Phenylalanyl-tRNA synthetase beta subunit (COG0072; EC 6.1.1.20): A9D14_RS00380 (WP_066842005.1, 809 aa)
  tRNA(Phe) + L-phenylalanine + ATP = L-phenylalanyl-tRNA(Phe) + AMP + diphosphate + H(+)
- ProS, Prolyl-tRNA synthetase (COG0442; EC 6.1.1.15): A9D14_RS07625 (WP_066848579.1, 509 aa)
  tRNA(Pro) + L-proline + ATP = L-prolyl-tRNA(Pro) + AMP + diphosphate
- SerS, Seryl-tRNA synthetase (COG0172; EC 6.1.1.11): A9D14_RS01355 (WP_066842317.1, 430 aa)
  (1) tRNA(Ser) + L-serine + ATP = L-seryl-tRNA(Ser) + AMP + diphosphate + H(+). (2) tRNA(Sec) + L-serine + ATP = L-seryl-tRNA(Sec) + AMP + diphosphate + H(+)
- TrpS, Tryptophanyl-tRNA synthetase (COG0180; EC 6.1.1.2): A9D14_RS14230 (WP_066847728.1, 338 aa)
  tRNA(Trp) + L-tryptophan + ATP = L-tryptophyl-tRNA(Trp) + AMP + diphosphate + H(+)
- TyrS, Tyrosyl-tRNA synthetase (COG0162; EC 6.1.1.1): A9D14_RS07805 (WP_066844947.1, 411 aa)
  tRNA(Tyr) + L-tyrosine + ATP = L-tyrosyl-tRNA(Tyr) + AMP + diphosphate + H(+)
- ThrS, Threonyl-tRNA synthetase (COG0441; EC 6.1.1.3): A9D14_RS12730 (WP_066847063.1, 679 aa)
  tRNA(Thr) + L-threonine + ATP = L-threonyl-tRNA(Thr) + AMP + diphosphate + H(+)
- ValS, Valyl-tRNA synthetase (COG0525; EC 6.1.1.9): A9D14_RS02480 (WP_066847999.1, 902 aa)
  tRNA(Val) + L-valine + ATP = L-valyl-tRNA(Val) + AMP + diphosphate
Not found in this genome: AsnS (COG0017), GRS1 (COG0423), LysU (COG1190), SepRS (COG2024)
